Organism: Alcanivorax nanhaiticus. Proteins placed by automatic annotation (unreviewed entries).

Sub-pathway: sulfite from sulfate
Step 1 of 3: sulfate adenylyltransferase (EC 2.7.7.4). Genes: sat (Y5S_01206, A0A095TSE7)
  sulfate + ATP + H(+) = adenosine 5'-phosphosulfate + diphosphate [RHEA:18133]
Step 2 of 3: adenylyl-sulfate kinase (EC 2.7.1.25). Genes: cysC (Y5S_03280, A0A095SFS9)
  adenosine 5'-phosphosulfate + ATP = 3'-phosphoadenylyl sulfate + ADP + H(+) [RHEA:24152]

Pathway: hydrogen sulfide biosynthesis (sulfur metabolism) in Alcanivorax nanhaiticus.
